One subsystem of EMBL GEMs Peptococcus niger DSM 20475, a genome-scale metabolic model of Peptococcus niger DSM 20475: 3 reactions and 2 genes.
The model file names no subsystems; reactions are grouped by the subsystem or pathway that their identifiers have in BiGG, VMH, KEGG or MetaCyc, so a group may be only a fragment of its pathway.

- ATP + Bicarbonate + Pyruvate -> ADP + H+ + Oxaloacetate + Phosphate in the cytosol. Pyruvate carboxylase (EC 6.4.1.1), encoded by WP_091791938.1.
- Nicotinamide adenine dinucleotide + Dihydrolipoamide -> H+ + Nicotinamide adenine dinucleotide - reduced + Lipoamide in the cytosol. Pyruvate dehydrogenase (dihydrolipoamide dehydrogenase) reversible (EC 1.8.1.4), encoded by WP_091791057.1.
- 2-Oxoglutarate + H+ + Lipoamide <-> CO2 + S Succinyldihydrolipoamide in the cytosol. Oxoglutarate dehydrogenase (lipoamide) (EC 1.2.4.2), no gene assigned.

Genes: WP_091791938.1, WP_091791057.1

Subsystem: TCA cycle